# Selenocompound metabolism - Pseudomonas lalucatii
KEGG pathway plau00450
Organism: Pseudomonas lalucatii (Prokaryotes > Bacteria > other Gammaproteobacteria > Pseudomonas)
Genes are placed on KEGG's reference pathway by orthology. The organism may not use every step.
Only part of this genome's gene assignments is listed here.
Class: Metabolism > Metabolism of other amino acids

Reactions:
* Selenate => Adenylyl selenate. ATP + Selenate <=> Diphosphate + Adenylyl selenate (R04929, EC 2.7.7.4). Catalysed by sulfate adenylyltransferase subunit 2: cysD (I0D68_13940).
* Se-Methyl-L-selenocysteine => Methaneselenol. Se-Methyl-L-selenocysteine + H2O <=> Pyruvate + Ammonia + Methaneselenol (R09366, EC 4.4.1.1). Catalysed by cystathionine gamma-lyase: I0D68_01025.
* L-Selenomethionine => Methaneselenol. L-Selenomethionine + H2O <=> Methaneselenol + Ammonia + 2-Oxobutanoate (R04770, EC 4.4.1.1). Catalysed by cystathionine gamma-lyase: I0D68_01025.
* Selenite => Hydrogen selenide. Hydrogen selenide + 3 NADP+ + 3 H2O <=> Selenite + 3 NADPH + 5 H+ (R03596, EC 1.8.1.9). Catalysed by thioredoxin reductase (NADPH): trxB (I0D68_19850).
* Methylselenic acid => Methaneselenol. 2 NADPH + 2 H+ + Methylselenic acid <=> 2 NADP+ + 2 H2O + Methaneselenol (R09372, EC 1.8.1.9). Catalysed by thioredoxin reductase (NADPH): trxB.
